Urea cycle in Scardovia inopinata F0304
Subsystem of AGORA2 Scardovia inopinata F0304, a genome-scale metabolic model of Scardovia inopinata F0304, version 2.01. It holds 3 reactions and 2 genes.

reaction | equation | compartment | EC | gene rule | PMID
G5SADs: L-Glutamate 5-Semialdehyde Dehydratase (Spontaneous) | L-Glutamate 5-semialdehyde -> 1-Pyrroline-5-carboxylate + H2O + H+ | cytosol | - | - | -
OCBT: ornithine carbamoyltransferase | Carbamoyl phosphate + Ornithine <-> L-citrulline + H+ + phosphate | cytosol | 2.1.3.3 | 641146.3.1305_21.peg | -
ORNDC: Ornithine Decarboxylase | H+ + Ornithine -> CO2 + Putrescine | cytosol | 4.1.1.17 | g.2728.peg.1276 | -